N-acetylneuraminate degradation in Mizuhopecten yessoensis

Class: Amino-sugar metabolism. Proteins placed by automatic annotation (unreviewed entries).

Member: N-acylglucosamine 2-epimerase (EC 5.1.3.8). Genes: KP79_PYT11086 (A0A210Q188)
  an N-acyl-D-glucosamine = an N-acyl-D-mannosamine [RHEA:19033]
